Organism: Calamus simplicifolius
Source: MapMan bin assignment (PLAZA 5.0)

Genes assigned to this bin (1):
- CALSI_Maker00043380

MapMan bin: Phytohormone action > jasmonic acid > biosynthesis > OPC-8:CoA oxidase (ACX1)
Identifier: 11.7.1.8
Parent bin: Phytohormone action > jasmonic acid > biosynthesis
